Bacterial chemotaxis - Aquibium oceanicum
KEGG pathway meso02030
Organism: Aquibium oceanicum (Prokaryotes > Bacteria > Alphaproteobacteria > Aquibium)
The steps and any description are KEGG's general ones. This genome's genes are matched to them by orthology.
Only part of this genome's gene assignments is listed here.
Class: Cellular Processes > Cell motility

Interactions and regulation (reference wiring, genes placed by orthology)
- BSQ44_20915 [cheR] activates and inhibits BSQ44_03560 [mcp]/BSQ44_13455 [mcp]/BSQ44_20780 [mcp] by methylation.
- BSQ44_20910 [cheB] activates and inhibits BSQ44_03560 [mcp]/BSQ44_13455 [mcp]/BSQ44_20780 [mcp] by demethylation.
- BSQ44_21220 [fliG] acts indirectly on BSQ44_21330 [motB].
- Dipeptide activates BSQ44_20740 [dppA].

Genes
- BSQ44_20915: chemotaxis protein [K00575; EC 2.1.1.80]
- BSQ44_21220: flagellar motor switch protein FliG [K02410]
- BSQ44_21330: flagellar motor protein MotB [K02557]
- BSQ44_03560: chemotaxis protein [K03406]
- BSQ44_13455: hypothetical protein [K03406]
- BSQ44_20780: chemotaxis protein [K03406]
- BSQ44_20910: chemotaxis response regulator protein-glutamate methylesterase [K03412; EC 3.1.1.61, 3.5.1.44]
- BSQ44_20740: ABC transporter substrate-binding protein [K12368]
